23S rRNA modification in Cytophaga hutchinsonii ATCC 33406

Genome GCF_000014145.1 (Bacteroidota); 7 of 12 orthologous groups present.

- RlmF, 23S rRNA A1618 N6-methylase RlmF (COG3129; EC 2.1.1.181): CHU_RS03305 (WP_011584073.1, 322 aa)
  adenosine(1618) in 23S rRNA + S-adenosyl-L-methionine = N(6)-methyladenosine(1618) in 23S rRNA + S-adenosyl-L-homocysteine + H(+)
- RlmH, 23S rRNA pseudoU1915 N3-methylase RlmH (COG1576; EC 2.1.1.177): CHU_RS13550 (WP_011586147.1, 155 aa)
  pseudouridine(1915) in 23S rRNA + S-adenosyl-L-methionine = N(3)-methylpseudouridine(1915) in 23S rRNA + S-adenosyl-L-homocysteine + H(+)
- RlmK, 23S rRNA G2069 N7-methylase RlmK or C1962 C5-methylase RlmI (COG1092; EC 2.1.1.264): CHU_RS03650 (WP_011584146.1, 293 aa), CHU_RS18030 (WP_011587050.1, 393 aa)
  guanosine(2069) in 23S rRNA + S-adenosyl-L-methionine = N(2)-methylguanosine(2069) in 23S rRNA + S-adenosyl-L-homocysteine + H(+)
- RlmL, 23S rRNA G2445 N2-methylase RlmL (COG0116; EC 2.1.1.173): CHU_RS15850 (WP_011586604.1, 392 aa)
  guanosine(2445) in 23S rRNA + S-adenosyl-L-methionine = N(2)-methylguanosine(2445) in 23S rRNA + S-adenosyl-L-homocysteine + H(+)
- RlmN, 23S rRNA A2503 and tRNA A37 adenine C2-methylase RlmN (COG0820; EC 2.1.1.192): CHU_RS15185 (WP_041932439.1, 353 aa)
  (1) adenosine(2503) in 23S rRNA + 2 reduced [2Fe-2S]-[ferredoxin] + 2 S-adenosyl-L-methionine = 2-methyladenosine(2503) in 23S rRNA + 5'-deoxyadenosine + L-methionine + 2 oxidized [2Fe-2S]-[ferredoxin] + S-adenosyl-L-homocysteine. (2) adenosine(37) in tRNA + 2 reduced [2Fe-2S]-[ferredoxin] + 2 S-adenosyl-L-methionine = 2-methyladenosine(37) in tRNA + 5'-deoxyadenosine + L-methionine + 2 oxidized [2Fe-2S]-[ferredoxin] + S-adenosyl-L-homocysteine
- RlhA, 23S rRNA C2501 and tRNA U34 5'-hydroxylation protein RlhA/YrrN/YrrO (COG0826): CHU_RS06515 (WP_011584725.1, 621 aa)
- RluA, 23S rRNA- or tRNA-specific pseudouridine synthase RluA (COG0564; EC 5.4.99.28;EC 5.4.99.29): CHU_RS14780 (WP_011586391.1, 240 aa), CHU_RS15685 (WP_011586569.1, 242 aa), CHU_RS16910 (WP_011586821.1, 348 aa), CHU_RS18305 (WP_011587104.1, 223 aa)
  uridine(32) in tRNA = pseudouridine(32) in tRNA; uridine(746) in 23S rRNA = pseudouridine(746) in 23S rRNA
Not found in this genome: RlmE (COG0293), RlmJ (COG2961), RlmM (COG2933), MrnC (COG1939), YhaM (COG3481)
